MapMan bin: Chromatin organisation > post-translational histone modification > histone deacetylation > HD1 histone deacetylase family
Species: Coffea canephora
Database: MapMan bin assignment (PLAZA 5.0)
Identifier: 12.3.2.1
Parent bin: Chromatin organisation > post-translational histone modification > histone deacetylation
Child terms with annotated genes: Chromatin organisation > post-translational histone modification > histone deacetylation > HD1 histone deacetylase family > class-I histone deacetylase activities (16); Chromatin organisation > post-translational histone modification > histone deacetylation > HD1 histone deacetylase family > class-II histone deacetylase (4); Chromatin organisation > post-translational histone modification > histone deacetylation > HD1 histone deacetylase family > class-III histone deacetylase (1)

Chromatin organisation > post-translational histone modification > histone deacetylation > HD1 histone deacetylase family > class-I histone deacetylase activities (16):
Cc07_g19740, Cc01_g08510, Cc07_g19760, Cc04_g11770, Cc11_g13980, Cc02_g36970, Cc10_g05270, Cc10_g03340, Cc08_g14970, Cc07_g18850, Cc01_g09600, Cc02_g11460, Cc00_g24540, Cc07_g02780, Cc07_g06500, Cc07_g19750

Chromatin organisation > post-translational histone modification > histone deacetylation > HD1 histone deacetylase family > class-II histone deacetylase (4):
Cc00_g07600, Cc01_g08510, Cc04_g07470, Cc07_g18770

Chromatin organisation > post-translational histone modification > histone deacetylation > HD1 histone deacetylase family > class-III histone deacetylase (1):
Cc08_g10530
